Glycolysis / Gluconeogenesis - Pseudomonas piscis
KEGG pathway ppii00010
Organism: Pseudomonas piscis (Prokaryotes > Bacteria > other Gammaproteobacteria > Pseudomonas)
Derived from the reference map by orthology, which does not show that the pathway is active here.
Class: Metabolism > Carbohydrate metabolism

[Gluconeogenesis, oxaloacetate => fructose-6P (module M00003, complete in this genome)]
(1) Oxaloacetate => Phosphoenolpyruvate. ATP + Oxaloacetate <=> ADP + Phosphoenolpyruvate + CO2 (R00341, EC 4.1.1.49). Catalysed by phosphoenolpyruvate carboxykinase (ATP): QL104_01470.
(2) Phosphoenolpyruvate <=> 2-Phospho-D-glycerate. 2-Phospho-D-glycerate <=> Phosphoenolpyruvate + H2O (R00658, EC 4.2.1.11). Catalysed by enolase 1/2/3: eno (QL104_05945).
(3) 2-Phospho-D-glycerate <=> 3-Phospho-D-glycerate (R01518, EC 5.4.2.12). Catalysed by 2,3-bisphosphoglycerate-independent phosphoglycerate mutase: gpmI (QL104_01920).
(4) 3-Phospho-D-glycerate <=> 3-Phospho-D-glyceroyl phosphate. ATP + 3-Phospho-D-glycerate <=> ADP + 3-Phospho-D-glyceroyl phosphate (R01512, EC 2.7.2.3). Catalysed by phosphoglycerate kinase: QL104_29260.
(5) 3-Phospho-D-glyceroyl phosphate <=> D-Glyceraldehyde 3-phosphate. D-Glyceraldehyde 3-phosphate + Orthophosphate + NAD+ <=> 3-Phospho-D-glyceroyl phosphate + NADH + H+ (R01061, EC 1.2.1.12). Catalysed by glyceraldehyde 3-phosphate dehydrogenase (phosphorylating): QL104_10315, gap (QL104_24015).
(6) D-Glyceraldehyde 3-phosphate <=> Glycerone phosphate (R01015, EC 5.3.1.1). Catalysed by triosephosphate isomerase (TIM): tpiA (QL104_04195).
(7) Glycerone phosphate + D-Glyceraldehyde 3-phosphate <=> D-Fructose 1,6-bisphosphate. D-Fructose 1,6-bisphosphate <=> Glycerone phosphate + D-Glyceraldehyde 3-phosphate (R01068, EC 4.1.2.13). Catalysed by fructose-bisphosphate aldolase, class II: fba (QL104_29245).
(8) D-Fructose 1,6-bisphosphate => D-Fructose 6-phosphate. D-Fructose 1,6-bisphosphate + H2O <=> D-Fructose 6-phosphate + Orthophosphate (R00762, EC 3.1.3.11). Catalysed by fructose-1,6-bisphosphatase I: QL104_02010.

[Pyruvate oxidation, pyruvate => acetyl-CoA (module M00307, complete in this genome)]
(1) Pyruvate + Thiamin diphosphate => 2-(alpha-Hydroxyethyl)thiamine diphosphate. Pyruvate + Thiamin diphosphate <=> 2-(alpha-Hydroxyethyl)thiamine diphosphate + CO2 (R00014, EC 1.2.4.1). Catalysed by pyruvate dehydrogenase E1 component: aceE (QL104_25515), aceE (QL104_02540).
(2) 2-(alpha-Hydroxyethyl)thiamine diphosphate + Enzyme N6-(lipoyl)lysine <=> [Dihydrolipoyllysine-residue acetyltransferase] S-acetyldihydrolipoyllysine + Thiamin diphosphate (R03270, EC 1.2.4.1). Catalysed by pyruvate dehydrogenase E1 component: aceE.
(3) [Dihydrolipoyllysine-residue acetyltransferase] S-acetyldihydrolipoyllysine <=> Acetyl-CoA + Enzyme N6-(dihydrolipoyl)lysine. Acetyl-CoA + Enzyme N6-(dihydrolipoyl)lysine <=> CoA + [Dihydrolipoyllysine-residue acetyltransferase] S-acetyldihydrolipoyllysine (R02569, EC 2.3.1.12). Catalysed by pyruvate dehydrogenase E2 component (dihydrolipoyllysine-residue acetyltransferase): QL104_11465, aceF (QL104_02535).
  Alternative to steps 1-3: Pyruvate => Acetyl-CoA. Pyruvate + CoA + NAD+ <=> Acetyl-CoA + CO2 + NADH + H+ (R00209, EC 1.2.1.104). Catalysed by pyruvate dehydrogenase E1 component: aceE; dihydrolipoyl dehydrogenase: lpdA (QL104_08970), lpdA (QL104_13310), lpdA (QL104_01395); pyruvate dehydrogenase E2 component (dihydrolipoyllysine-residue acetyltransferase): QL104_11465, aceF.
(4) Enzyme N6-(dihydrolipoyl)lysine <=> Enzyme N6-(lipoyl)lysine. Enzyme N6-(dihydrolipoyl)lysine + NAD+ <=> Enzyme N6-(lipoyl)lysine + NADH + H+ (R07618, EC 1.8.1.4). Catalysed by dihydrolipoyl dehydrogenase: lpdA.

[Glycolysis (Embden-Meyerhof pathway), glucose => pyruvate (module M00001, partly present)]
(1) alpha-D-Glucose => alpha-D-Glucose 6-phosphate. ATP + alpha-D-Glucose <=> ADP + alpha-D-Glucose 6-phosphate (R01786, EC 2.7.1.2). Catalysed by glucokinase: QL104_24005.
(2) alpha-D-Glucose 6-phosphate <=> D-Fructose 6-phosphate (R13199, EC 5.3.1.9). Catalysed by glucose-6-phosphate isomerase: pgi (QL104_26875).
(3) D-Fructose 6-phosphate => D-Fructose 1,6-bisphosphate. Reaction R00756 or R05805. No gene is listed for this step.
(4) D-Fructose 1,6-bisphosphate <=> Glycerone phosphate + D-Glyceraldehyde 3-phosphate. Reaction R01068 (fba), as in step 7 of module M00003.
(5) Glycerone phosphate <=> D-Glyceraldehyde 3-phosphate. Reaction R01015 (tpiA), as in step 6 of module M00003.
(6) D-Glyceraldehyde 3-phosphate <=> 3-Phospho-D-glyceroyl phosphate. Reaction R01061 (QL104_10315, gap), as in step 5 of module M00003.
(7) 3-Phospho-D-glyceroyl phosphate <=> 3-Phospho-D-glycerate. Reaction R01512 (QL104_29260), as in step 4 of module M00003.
(8) 3-Phospho-D-glycerate <=> 2-Phospho-D-glycerate. Reaction R01518 (gpmI), as in step 3 of module M00003.
(9) 2-Phospho-D-glycerate <=> Phosphoenolpyruvate. Reaction R00658 (eno), as in step 2 of module M00003.
(10) Phosphoenolpyruvate => Pyruvate. ATP + Pyruvate <=> ADP + Phosphoenolpyruvate (R00200, EC 2.7.1.40). Catalysed by pyruvate kinase: pyk (QL104_08835), pyk (QL104_24510).

[Further reactions]
  beta-D-Glucose => beta-D-Glucose 6-phosphate. ATP + beta-D-Glucose <=> ADP + beta-D-Glucose 6-phosphate (R01600, EC 2.7.1.2). Catalysed by glucokinase: QL104_24005.
  alpha-D-Glucose 6-phosphate <=> beta-D-Glucose 6-phosphate (R02739, EC 5.1.3.15, 5.3.1.9). Catalysed by glucose-6-phosphate 1-epimerase: QL104_30975; glucose-6-phosphate isomerase: pgi.
  alpha-D-Glucose 6-phosphate <=> beta-D-Fructose 6-phosphate (R02740, EC 5.3.1.9). Catalysed by glucose-6-phosphate isomerase: pgi.
  D-Glyceraldehyde 3-phosphate => 3-Phospho-D-glycerate. D-Glyceraldehyde 3-phosphate + NADP+ + H2O <=> 3-Phospho-D-glycerate + NADPH + H+ (R01058, EC 1.2.1.9). Catalysed by glyceraldehyde-3-phosphate dehydrogenase (NADP+): QL104_19590.
  Pyruvate <=> Phosphoenolpyruvate. ATP + Pyruvate + H2O <=> AMP + Phosphoenolpyruvate + Orthophosphate (R00199, EC 2.7.9.2). Catalysed by pyruvate, water dikinase: ppsA (QL104_09790).
  Acetyl-CoA => Acetate. ATP + Acetate + CoA <=> ADP + Acetyl-CoA + Orthophosphate (R00229, EC 6.2.1.13). Catalysed by acetate---CoA ligase (ADP-forming): QL104_17240.
  Acetate => Acetyl-CoA. ATP + Acetate + CoA <=> AMP + Diphosphate + Acetyl-CoA (R00235, EC 6.2.1.1). Catalysed by acetyl-CoA synthetase: QL104_16160, acs (QL104_23450), acs (QL104_26880).
  Acetaldehyde <=> Acetate. Acetaldehyde + NAD+ + H2O <=> Acetate + NADH + H+ (R00710, EC 1.2.1.3). Catalysed by aldehyde dehydrogenase (NAD+): QL104_26390.
  Acetaldehyde <=> Acetate. Acetaldehyde + NADP+ + H2O <=> Acetate + NADPH + H+ (R00711, EC 1.2.1.-). Catalysed by aldehyde dehydrogenase: QL104_11690, QL104_27800.
  Ethanol <=> Acetaldehyde. Ethanol + NADP+ <=> Acetaldehyde + NADPH + H+ (R00746, EC 1.1.1.2). Catalysed by alcohol dehydrogenase (NADP+): QL104_09535.
  Ethanol <=> Acetaldehyde. Ethanol + NAD+ <=> Acetaldehyde + NADH + H+ (R00754, EC 1.1.1.1). Catalysed by S-(hydroxymethyl)glutathione dehydrogenase / alcohol dehydrogenase: QL104_05965, QL104_13350; alcohol dehydrogenase, propanol-preferring: QL104_01690; alcohol dehydrogenase: yiaY (QL104_07145).
  D-Glucose 1-phosphate <=> alpha-D-Glucose 6-phosphate (R00959, EC 5.4.2.2). Catalysed by phosphoglucomutase: pgm (QL104_14615).
  Ethanol <=> Acetaldehyde. Ethanol + 2 Ferricytochrome c <=> 2 Ferrocytochrome c + Acetaldehyde + 2 H+ (R05198, EC 1.1.2.8). Catalysed by alcohol dehydrogenase (cytochrome c): exaA (QL104_11660), pedH (QL104_11685).
  Ethanol => Acetaldehyde. Ethanol + Ubiquinone <=> Acetaldehyde + Ubiquinol (R09479, EC 1.1.5.5). Catalysed by alcohol dehydrogenase (quinone), cytochrome c subunit: QL104_00300.

[Modules complete in this genome]
  Glycolysis, core module involving three-carbon compounds (M00002)
  Gluconeogenesis, oxaloacetate => fructose-6P (M00003)
  Pyruvate oxidation, pyruvate => acetyl-CoA (M00307)
